Protein biosynthesis > organelle machinery > plastidial ribosome > large ribosomal subunit proteome > component psRPL10 or mtRPL10
Sorghum bicolor, MapMan bin assignment (PLAZA 5.0)

Identifier: 17.7.2.1.8
Parent bin: Protein biosynthesis > organelle machinery > plastidial ribosome > large ribosomal subunit proteome

Genes assigned to this bin (2):
- LOC8071244 (50S ribosomal protein L10, chloroplastic)
- LOC8084888 (50S ribosomal protein L10, chloroplastic)
